A KEGG organism pathway
Organism: Streptococcus intermedius JTH08 (Prokaryotes > Bacteria > Bacilli > Streptococcus)
The steps and any description are KEGG's general ones. This genome's genes are matched to them by orthology.

[Reaction sequence 1]
1) Tetrahydrofolate <=> 5,10-Methylenetetrahydrofolate. 5,10-Methylenetetrahydrofolate + Glycine + H2O <=> Tetrahydrofolate + L-Serine (R00945, EC 2.1.2.1). Catalysed by glycine hydroxymethyltransferase: glyA (SCIM_0861).
2) 5,10-Methylenetetrahydrofolate <=> 5,10-Methenyltetrahydrofolate. 5,10-Methylenetetrahydrofolate + NADP+ <=> 5,10-Methenyltetrahydrofolate + NADPH (R01220, EC 1.5.1.5). Catalysed by methylenetetrahydrofolate dehydrogenase (NADP+) / methenyltetrahydrofolate cyclohydrolase: folD (SCIM_1187).
3) 5,10-Methenyltetrahydrofolate <=> 10-Formyltetrahydrofolate. 5,10-Methenyltetrahydrofolate + H2O <=> 10-Formyltetrahydrofolate + H+ (R01655, EC 3.5.4.9). Catalysed by methylenetetrahydrofolate dehydrogenase (NADP+) / methenyltetrahydrofolate cyclohydrolase: folD.
4) 10-Formyltetrahydrofolate <=> Tetrahydrofolate. Tetrahydrofolate + Formate + ATP <=> ADP + Orthophosphate + 10-Formyltetrahydrofolate (R00943, EC 6.3.4.3). Catalysed by formate--tetrahydrofolate ligase: fhs (SCIM_1023).

[Further reactions]
  5,10-Methylenetetrahydrofolate <=> Dihydrofolate. dUMP + 5,10-Methylenetetrahydrofolate <=> Dihydrofolate + dTMP (R02101, EC 2.1.1.45). Catalysed by thymidylate synthase: thyA (SCIM_0708).
  Dihydrofolate <=> Tetrahydrofolate. Tetrahydrofolate + NAD+ <=> Dihydrofolate + NADH + H+ (R00936, EC 1.5.1.3). Catalysed by dihydrofolate reductase: dhfr (SCIM_0709).
  Dihydrofolate <=> Tetrahydrofolate. Tetrahydrofolate + NADP+ <=> Dihydrofolate + NADPH + H+ (R00939, EC 1.5.1.3). Catalysed by dihydrofolate reductase: dhfr.
  Folinic acid => 5,10-Methenyltetrahydrofolate. ATP + Folinic acid + H+ <=> ADP + Orthophosphate + 5,10-Methenyltetrahydrofolate (R02301, EC 6.3.3.2). Catalysed by 5-formyltetrahydrofolate cyclo-ligase: SCIM_1513.
  5,10-Methenyltetrahydrofolate => Tetrahydrofolate. 5'-Phosphoribosylglycinamide + 5,10-Methenyltetrahydrofolate + H2O <=> 5'-Phosphoribosyl-N-formylglycinamide + Tetrahydrofolate (R04326, EC 2.1.2.2). Catalysed by phosphoribosylglycinamide formyltransferase 1: purN (SCIM_0026).
  10-Formyltetrahydrofolate => Tetrahydrofolate. L-Methionyl-tRNA + 10-Formyltetrahydrofolate <=> Tetrahydrofolate + N-Formylmethionyl-tRNA (R03940, EC 2.1.2.9). Catalysed by methionyl-tRNA formyltransferase: fmt (SCIM_0370).
  10-Formyltetrahydrofolate <=> Tetrahydrofolate. 10-Formyltetrahydrofolate + 5'-Phosphoribosylglycinamide <=> Tetrahydrofolate + 5'-Phosphoribosyl-N-formylglycinamide (R04325, EC 2.1.2.2). Catalysed by phosphoribosylglycinamide formyltransferase 1: purN.
  10-Formyltetrahydrofolate <=> Tetrahydrofolate. 10-Formyltetrahydrofolate + 1-(5'-Phosphoribosyl)-5-amino-4-imidazolecarboxamide <=> Tetrahydrofolate + 1-(5'-Phosphoribosyl)-5-formamido-4-imidazolecarboxamide (R04560, EC 2.1.2.3). Catalysed by phosphoribosylaminoimidazolecarboxamide formyltransferase / IMP cyclohydrolase: purH (SCIM_0028).
  Folate => Tetrahydrofolate. Tetrahydrofolate + 2 NAD+ <=> Folate + 2 NADH + 2 H+ (R00937, EC 1.5.1.3). Catalysed by dihydrofolate reductase: dhfr.
  Folate => Tetrahydrofolate. Tetrahydrofolate + 2 NADP+ <=> Folate + 2 NADPH + 2 H+ (R00940, EC 1.5.1.3). Catalysed by dihydrofolate reductase: dhfr.
  Folate <=> Dihydrofolate. Dihydrofolate + NAD+ <=> Folate + NADH + H+ (R02235, EC 1.5.1.3). Catalysed by dihydrofolate reductase: dhfr.
  Folate <=> Dihydrofolate. Dihydrofolate + NADP+ <=> Folate + NADPH + H+ (R02236, EC 1.5.1.3). Catalysed by dihydrofolate reductase: dhfr.

This pathway is One carbon pool by folate - Streptococcus intermedius JTH08.
KEGG pathway sie00670
Class: Metabolism > Metabolism of cofactors and vitamins

[Modules complete in this genome]
  C1-unit interconversion, prokaryotes (M00140)
